L-aspartate degradation II

Organism: Oryza nivara
Source: OnivaraCyc enzyme list, placed on PMN pathways by enzyme name (computationally predicted pathway/genome database)

Identifier: MALATE-ASPARTATE-SHUTTLE-PWY
Pathway class: Generation of Precursor Metabolites and Energy
Evidence in the reference record: computational

Summary (from the reference record of this pathway):
In this eukaryotic route of aspartate degradation, aspartate is converted to malate as part of the reversible malate-aspartate shuttle. This pathway spans the mitochondrial and cytoplasmic spaces, transferring reducing equivalents across the mitochondrial membrane. It is one of several shuttle mechanisms used to transfer electrons from cytosolic NADH produced by glycolysis into the mitochondrion, because NADH itself cannot cross the inner mitochondrial membrane. Inside the mitochondrion, NADH can be oxidized by the electron transport chain to produce ATP.

In the cytosolic reactions of this shuttle shown here, oxaloacetate produced by transamination of aspartate is reduced to malate by electrons from NADH. Malate is transported into the mitochondrial matrix via the malate-α-ketoglutarate carrier. There, malate is oxidized by NAD+ back to oxaloacetate, forming NADH. Mitochondrial oxaloacetate (which also does not readily cross the inner mitochondrial membrane) is transaminated to aspartate, which can be transported back to the cytosol via the glutamate-aspartate carrier. In the cytosol, oxaloacetate is regenerated by transamination of aspartate. Because this shuttle is reversible, electrons from NADH are brought into the mitochondrion when the NADH/NAD+ ratio is higher in the cytosol than in the mitochondrial matrix. The malate-aspartate shuttle yields approximately 3 molecules of ATP per molecule of cytosolic NADH [Voet04].

In mammals, this shuttle is found in liver, heart and kidney. The malate-aspartate shuttle may be present in fungi [PMID 14622413]. In plants, however, a malate/oxaloacetate shuttle has been described [PMID 14671011].

In another route of aspartate degradation in eukaryotes and prokaryotes, aspartate is converted to the corresponding keto acid, oxaloacetate (a TCA cycle I (prokaryotic) intermediate), by the transamination reaction shown here (see pathway L-aspartate degradation I). This reversible reaction also biosynthesizes aspartate (see pathway L-aspartate biosynthesis). In addition, aspartate is a precursor for many other compounds including lysine, threonine, methionine and NAD+ (see aspartate superpathway and pathway L-aspartate biosynthesis). In mammals and most land vertebrates, aspartate can also be degraded by entering the urea cycle at the point of citrulline, and is ultimately converted to fumarate (see pathway urea cycle). In prokaryotes, aspartate can be degraded to fumarate by aspartate ammonia-lyase (see pathway L-glutamate degradation II).

Reaction steps:
1. L-aspartate + 2-oxoglutarate <=> oxaloacetate + L-glutamate (EC 2.6.1.1; ASPAMINOTRANS-RXN)
   enzyme: aspartate transaminase, encoded by ONIVA01G36070, ONIVA02G11110, ONIVA01G43640, ONIVA02G38030, ONIVA06G21310
2. oxaloacetate + NADH + H+ <=> (S)-malate + NAD+ (EC 1.1.1.37; MALATE-DEH-RXN)
   enzyme: malate dehydrogenase, encoded by ONIVA01G34870, ONIVA02G29500, ONIVA01G33570, ONIVA05G28700, ONIVA01G28010, ONIVA05G06210, ONIVA10G14580, ONIVA04G19170, ONIVA08G26800, ONIVA08G16880, ONIVA03G37330, ONIVA07G22970, ONIVA07G13630, ONIVA03G07560, ONIVA01G40930, ONIVA01G06540

Genes (21): ONIVA01G36070, ONIVA02G11110, ONIVA01G43640, ONIVA02G38030, ONIVA06G21310, ONIVA01G34870, ONIVA02G29500, ONIVA01G33570, ONIVA05G28700, ONIVA01G28010, ONIVA05G06210, ONIVA10G14580, ONIVA04G19170, ONIVA08G26800, ONIVA08G16880, ONIVA03G37330, ONIVA07G22970, ONIVA07G13630, ONIVA03G07560, ONIVA01G40930, ONIVA01G06540
